Lysine biosynthesis in Hydrocarboniphaga effusa AP103
Subsystem of EMBL GEMs Hydrocarboniphaga effusa AP103, a genome-scale metabolic model of Hydrocarboniphaga effusa AP103. It holds 3 reactions and 2 genes.
The model file names no subsystems; reactions are grouped by the subsystem or pathway that their identifiers have in BiGG, VMH, KEGG or MetaCyc, so a group may be only a fragment of its pathway.

1. L-2,3,4,5-tetrahydrodipicolinate N2-acetyltransferase, EC 2.3.1.89
   Acetyl-CoA + H2O + 2,3,4,5-Tetrahydrodipicolinate → CoA + N-Acetyl-L-2-amino-6-oxopimelate  (cytosol)
   Genes: WP_007183166.1

2. E N-acetyl-L,L-diaminopimelate aminotransferase, EC 2.6.1.-
   L-Glutamate + N-Acetyl-L-2-amino-6-oxopimelate ⇌ 2-Oxoglutarate + N6-Acetyl-LL-2,6-diaminoheptanedioate  (cytosol)
   Genes: WP_007184104.1

3. N-acetyl-L,L-diaminopimelate deacetylase, EC 3.5.1.47
   H2O + N6-Acetyl-LL-2,6-diaminoheptanedioate ⇌ LL-2,6-Diaminoheptanedioate + Acetate  (cytosol)

Genes: WP_007184104.1, WP_007183166.1